# Predicted complex IL36A-RNF20-RNF40
Organism: Homo sapiens
Complex Portal accession: CPX-14928

Components:
1. RNF40 (E3 ubiquitin-protein ligase BRE1B, UniProt O75150)
2. RNF20 (E3 ubiquitin-protein ligase BRE1A, UniProt Q5VTR2)
3. IL36A (Interleukin-36 alpha, UniProt Q9UHA7)

hu.MAP: huMAP3_02812.1
Evidence: machine learning method evidence used in automatic assertion (ECO:0008004)